Organism: Aspergillus ochraceoroseus. Proteins placed by automatic annotation (unreviewed entries).

Sub-pathway: (S)-3-hydroxy-3-methylglutaryl-CoA from 3-isovaleryl-CoA
Step 2 of 3: methylcrotonoyl-CoA carboxylase (EC 6.4.1.4). Genes: AOCH_003429 (A0A0F8UCA4), AOCH_001156 (A0A0F8UX98)
  3-methylbut-2-enoyl-CoA + hydrogencarbonate + ATP = 3-methyl-(2E)-glutaconyl-CoA + ADP + phosphate + H(+) [RHEA:13589]

Pathway: L-leucine degradation (amino-acid degradation) in Aspergillus ochraceoroseus.
